A KEGG organism pathway
Organism: Thiospirochaeta perfilievii (Prokaryotes > Bacteria > Spirochaetota > Thiospirochaeta)
Projected from a reference pathway through KEGG orthologs, so not all of it need apply to this organism.

Reaction sequence 1
1) Octanoyl-[acp] => [Lipoyl-carrier protein E2]-N6-octanoyl-L-lysine. Octanoyl-[acp] + Lipoyl-carrier protein E2 <=> [Lipoyl-carrier protein E2]-N6-octanoyl-L-lysine + Acyl-carrier protein (R12427, EC 2.3.1.181). Catalysed by lipoyl(octanoyl) transferase: lipB (EW093_01920).
2) [Lipoyl-carrier protein E2]-N6-octanoyl-L-lysine => Enzyme N6-(dihydrolipoyl)lysine. [Lipoyl-carrier protein E2]-N6-octanoyl-L-lysine + [Fe-S] cluster scaffold protein carrying a [4Fe-4S]2+ cluster + 2 S-Adenosyl-L-methionine + 2 Reduced [2Fe-2S] ferredoxin + 8 H+ <=> Enzyme N6-(dihydrolipoyl)lysine + [Fe-S] cluster scaffold protein + 2 Hydrogen sulfide + 4 Fe2+ + 2 L-Methionine + 2 5'-Deoxyadenosine + 2 Oxidized [2Fe-2S] ferredoxin (R12423, EC 2.8.1.8). Catalysed by lipoyl synthase: lipA (EW093_01915).
3) From the substrate of step 1: Octanoyl-[acp] => [Glycine cleavage system H]-N6-octanoyl-L-lysine. Octanoyl-[acp] + Glycine cleavage system H <=> [Glycine cleavage system H]-N6-octanoyl-L-lysine + Acyl-carrier protein (R12428, EC 2.3.1.181). Catalysed by lipoyl(octanoyl) transferase: lipB.
4) [Glycine cleavage system H]-N6-octanoyl-L-lysine => Dihydrolipoylprotein. [Glycine cleavage system H]-N6-octanoyl-L-lysine + [Fe-S] cluster scaffold protein carrying a [4Fe-4S]2+ cluster + 2 S-Adenosyl-L-methionine + 2 Reduced [2Fe-2S] ferredoxin + 8 H+ <=> Dihydrolipoylprotein + [Fe-S] cluster scaffold protein + 2 Hydrogen sulfide + 4 Fe2+ + 2 L-Methionine + 2 5'-Deoxyadenosine + 2 Oxidized [2Fe-2S] ferredoxin (R12424, EC 2.8.1.8). Catalysed by lipoyl synthase: lipA.

Reaction sequence 2
1) Glycine + Lipoylprotein <=> [Protein]-S8-aminomethyldihydrolipoyllysine + CO2 (R03425, EC 1.4.4.2). Catalysed by glycine cleavage system P protein (glycine dehydrogenase) subunit 1: EW093_01930; glycine cleavage system P protein (glycine dehydrogenase) subunit 2: EW093_01925.
2) [Protein]-S8-aminomethyldihydrolipoyllysine + Tetrahydrofolate <=> Dihydrolipoylprotein + 5,10-Methylenetetrahydrofolate + Ammonia (R04125, EC 2.1.2.10). Catalysed by glycine cleavage system T protein (aminomethyltransferase): EW093_01940.
3) Dihydrolipoylprotein <=> Lipoylprotein. Dihydrolipoylprotein + NAD+ <=> Lipoylprotein + NADH + H+ (R03815, EC 1.8.1.4). Catalysed by dihydrolipoyl dehydrogenase: lpdA (EW093_01910).
4) From the substrate of step 2: Glycine + Tetrahydrofolate => Ammonia + 5,10-Methylenetetrahydrofolate. Glycine + Tetrahydrofolate + NAD+ <=> 5,10-Methylenetetrahydrofolate + Ammonia + CO2 + NADH + H+ (R01221, EC 1.4.1.27). Catalysed by glycine cleavage system P protein (glycine dehydrogenase) subunit 1: EW093_01930; glycine cleavage system P protein (glycine dehydrogenase) subunit 2: EW093_01925; dihydrolipoyl dehydrogenase: lpdA; glycine cleavage system T protein (aminomethyltransferase): EW093_01940; glycine cleavage system H protein: gcvH (EW093_01935).

Further reactions
  Enzyme N6-(dihydrolipoyl)lysine <=> Enzyme N6-(lipoyl)lysine. Enzyme N6-(dihydrolipoyl)lysine + NAD+ <=> Enzyme N6-(lipoyl)lysine + NADH + H+ (R07618, EC 1.8.1.4). Catalysed by dihydrolipoyl dehydrogenase: lpdA.

Name of this pathway: Lipoic acid metabolism - Thiospirochaeta perfilievii
KEGG pathway sper00785
Class: Metabolism > Metabolism of cofactors and vitamins

Modules complete in this genome
  Glycine cleavage system (M00621)
  Pyruvate oxidation, pyruvate => acetyl-CoA (M00307)
  Lipoic acid biosynthesis, plants and bacteria, octanoyl-ACP => dihydrolipoyl-E2/H (M00881)
